# DNA damage response > base excision repair (BER) > apurinic/apyrimidinic (AP) endonuclease activities > AP-endonuclease (APE1)

Organism: Dioscorea dumetorum
Source: MapMan bin assignment (PLAZA 5.0)

Genes assigned to this bin (1):
- DDU274G0449

Identifier: 14.5.10.1
Parent bin: DNA damage response > base excision repair (BER) > apurinic/apyrimidinic (AP) endonuclease activities
